D-gluconate degradation in Phascolarctos cinereus

Class: Carbohydrate acid metabolism. Proteins placed by automatic annotation (unreviewed entries).

Member: gluconokinase (EC 2.7.1.12). Genes: IDNK (A0A6P5IKZ9)
  D-gluconate + ATP = 6-phospho-D-gluconate + ADP + H(+) [RHEA:19433]
